Pathway: Ferroptosis - Pygoscelis adeliae (Adelie penguin)
KEGG pathway padl04216
Organism: Pygoscelis adeliae (Adelie penguin) (Eukaryotes > Animals > Birds > other Neoaves)
Projected from a reference pathway through KEGG orthologs, so not all of it need apply to this organism.
Class: Cellular Processes > Cell growth and death

Ferroptosis is a regulated form of cell death and characterized by a production of reactive oxygen species (ROS) from accumulated iron and lipid peroxidation. It can be induced by experimental compounds (e.g.,erastin, RSL3) or clinical drugs(e.g., sulfasalazine, sorafenib) in cancer cell and certain normal cells. It is involved in multiple physiological and pathological processes, such as cancer cell death, neurodegenerative disease, tissue damage and acute renal failure.

Interactions and regulation (reference wiring, genes placed by orthology)
Key: -> activation, -| inhibition, => induced expression, =| repressed expression, --- binding, -+- dissociation, ..> indirect effect, -/- lost interaction, ... state change.
Erastin -| SLC7A11/103924412 [SLC7A11]
Sorafenib (USAN/INN) -| SLC7A11/103924412 [SLC7A11]
L-Glutamate -| SLC7A11/103924412 [SLC7A11]
Sulfasalazine (USP/INN) -| SLC7A11/103924412 [SLC7A11]
RSL3 -| GPX4
Fe3+ --- TF
TF --- TFRC
TFRC --- TF
VDAC2/VDAC3 -> Hydroxyl radical/Hydrogen peroxide (indirect effect)
CYBB -> Hydroxyl radical/Hydrogen peroxide (indirect effect)
Fe3+ --- FTH1
NCOA4 --- FTH1

Genes
103924412: cystine/glutamate transporter-like [K13869]
SLC7A11 (103920906): cystine/glutamate transporter [K13869]
GCLC (103924626): glutamate--cysteine ligase catalytic subunit [K11204; EC 6.3.2.2]
GCLM (103925188): glutamate--cysteine ligase regulatory subunit [K11205]
GSS (103912429): glutathione synthetase [K21456; EC 6.3.2.3]
GPX4 (103922946): phospholipid hydroperoxide glutathione peroxidase, mitochondrial [K05361; EC 1.11.1.12]
ACSL6 (103915797): long-chain-fatty-acid--CoA ligase 6 [K01897; EC 6.2.1.3]
ACSL5 (103918573): long-chain-fatty-acid--CoA ligase 5 isoform X1 [K01897; EC 6.2.1.3]
ACSL1 (103922527): long-chain-fatty-acid--CoA ligase 1 [K01897; EC 6.2.1.3]
ACSL3 (103917850): long-chain-fatty-acid--CoA ligase 3 [K01897; EC 6.2.1.3]
ACSL4 (103920156): long-chain-fatty-acid--CoA ligase 4 isoform X1 [K01897; EC 6.2.1.3]
LPCAT3 (103920887): lysophospholipid acyltransferase 5 isoform X1 [K13515; EC 2.3.1.23, 2.3.1.-]
SAT1 (103914487): diamine acetyltransferase 1 [K00657; EC 2.3.1.57]
TF (103915939): serotransferrin [K14736]
TFRC (103916574): transferrin receptor protein 1 isoform X1 [K06503]
STEAP3 (103919585): metalloreductase STEAP3 [K10142; EC 1.16.1.-]
SLC11A2 (103914313): natural resistance-associated macrophage protein 2 [K21398]
SLC39A8 (103919559): zinc transporter ZIP8 [K14714]
SLC39A14 (103921518): zinc transporter ZIP14 [K14720]
SLC40A1 (103926166): solute carrier family 40 member 1 [K14685]
CP (103925316): ceruloplasmin [K13624; EC 1.16.3.1]
FTH1 (103925789): ferritin heavy chain [K00522; EC 1.16.3.1]
MAP1LC3C (103914582): microtubule-associated proteins 1A/1B light chain 3C [K10435]
MAP1LC3A (103912390): microtubule-associated proteins 1A/1B light chain 3A isoform X1 [K10435]
MAP1LC3B (103916105): microtubule-associated proteins 1A/1B light chain 3B [K10435]
103922990: microtubule-associated proteins 1A/1B light chain 3C-like [K10435]
ATG5 (103920235): autophagy protein 5 isoform X1 [K08339]
ATG7 (103915217): ubiquitin-like modifier-activating enzyme ATG7 [K08337]
NCOA4 (103925844): nuclear receptor coactivator 4 isoform X1 [K09289]
HMOX1 (103924129): heme oxygenase 1 [K00510; EC 1.14.14.18]
VDAC2 (103915597): voltage-dependent anion-selective channel protein 2 [K15040]
VDAC3 (103920541): voltage-dependent anion-selective channel protein 3 [K15041]
CYBB (103912607): cytochrome b-245 heavy chain [K21421; EC 1.-.-.-]

Compounds on the reference map, across all species
CoA; Acetyl-CoA; L-Glutamate; Hydrogen peroxide; Heme; Glutathione; L-Cysteine; Glutathione disulfide; Isopentenyl diphosphate; Arachidonate; (S)-3-Hydroxy-3-methylglutaryl-CoA; (R)-Mevalonate; L-Cystine; gamma-L-Glutamyl-L-cysteine; Arachidonyl-CoA; alpha-Tocopherol; Ubiquinone-10; Fe2+; Fe3+; (7Z,10Z,13Z,16Z)-Docosatetraenoyl-CoA; Adrenic acid; Hydroxyl radical; Erastin; RSL3; 1-Octadecanoyl-2-(5Z,8Z,11Z,14Z-eicosatetraenoyl)-sn-glycero-3-phosphoethanolamine; 1-Octadecanoyl-2-(7Z,10Z,13Z,16Z-docosatetraenoyl)-sn-glycero-3-phosphoethanolamine; 1-Octadecanoyl-2-(15S-hydroxy-5Z,8Z,11Z,13E-eicosatetraenoyl)-sn-glycero-3-phosphoethanolamine; 1-Octadecanoyl-2-(15S-hydroperoxy-5Z,8Z,11Z,13E-eicosatetraenoyl)-sn-glycero-3-phosphoethanolamine; 1-Octadecanoyl-sn-glycero-3-phosphoethanolamine

Related pathways
Glutathione metabolism; Terpenoid backbone biosynthesis
